Exchange and demand reactions in Nakamurella multipartita DSM 44233
Subsystem of EMBL GEMs Nakamurella multipartita DSM 44233, a genome-scale metabolic model of Nakamurella multipartita DSM 44233. It holds 158 reactions.

Boundary reactions, extracellular space, both ways: D-Glucose; H2O; 2-Dehydro-D-gluconate; H+; 2 Hydroxymethyl phenol; 2-Phosphoglycolate; 3,4-Dihydroxybenzoate; L-Leucine; 3 Hydroxyphenylacetic acid; 3-Methylbutanoic acid; L-alanine-D-glutamate-meso-2,6-diaminoheptanedioate; 4-Hydroxybenzoate; L-Alanine; Chloride; Dextrin; L-Arabinose; L Arabinitol; Acetoacetate; Acetaldehyde; N-Acetyl-D-glucosamine; Acetate; Choline; Phosphate; Acetyl-cystine-bimane; Ammonium; 2-Oxoglutarate; L-Malate; L-Asparagine; L-Cysteine; D-Alanine; L-Glutamine; Glycine; L-Arginine; Allantoin; N-Acetyl-D-glucosamine(anhydrous)N-Acetylmuramic acid; D Arabinose; Fe3+; Arbutin; L-Lysine; Ornithine; L-Aspartate; Arsenite; Arsenate; Potassium; L-Proline; Beta-Alanine; Cellobiose; Methanol; Alpha Methyl D glucoside; Beta Methylglucoside; Bimane; R R 2 3 Butanediol; Butanesulfonate; Butyrate (n-C4:0); Benzoate; Calcium; Citrate; Magnesium; Mn2+; Co2+; Zinc; Succinate; Formate; CO2; L-Carnitine; Cu2+; Cu+; O2; L-Glutamate; Cytidine; Diacetyl; Decanoate (n-C10:0); D-Lactate; D-Serine; Ethanolamine; Ethanesulfonate; Ethanol; H2; Fe2+; Enterochelin; Folate; D-Fructose; Fumarate; D-Galactose; Galactitol; Reduced glutathione; D-Glucarate; D-Glucuronate; Beta-1,3/1,4-glucan (Barley, n=6, Glc beta1->3,4 Glc); Beta-1,3/1,4-glucan (Barley, n=4, Glc beta1->3,4 Glc); Glycerol 3-phosphate; D-Glyceraldehyde; Glycine betaine; Glycolate; Glycerol; Guanine; Hydrogen sulfide; 3-hydroxycinnamic acid; Protoheme; Hexanesulfonate; L-Histidine; 4-Hydroxyphenylacetate; 3-(3-hydroxy-phenyl)propionate; Hydroquinone; Hypoxanthine; Taurine; Isobutyrate; L-Isoleucine; Isethionic acid; Lactose; L-alanine-L-glutamate; L-Lactate; Laminaribiose; Maltoheptaose; L-Methionine; D-Mannitol; Molybdate; Undecaprenyl-diphospho-N-acetylmuramoyl-(N-acetylglucosamine)-L-ala-D-glu-meso-2,6-diaminopimeloyl-D-ala-D-ala; Methanesulfonate; Nitrite; UMP; Nitrate; Nitric oxide; Oxaloacetate; Undecaprenyl diphosphate galactose-rhamnose-mannose-abequose-acetyl; Octanoate (n-C8:0); Orotate; Phthiocerol dimycocerosate A (Mtb); (R)-Pantothenate; Propionate (n-C3:0); L-Prolinylglycine; Putrescine; Pyridoxine; Pyruvate; Sulfate; Urate; L-Valine; Raffinose; Ribitol; Urea; D-Ribose; Salmochelin-S4; Salicin; D-Sorbitol; Shikimate; Sucrose; Sulfoacetate; Toluene; Trehalose; Thiosulfate.
Boundary reactions, extracellular space, both ways: Uracil; Xanthine; Xylotriose; D-Xylose; Xylobiose.
Boundary reactions, cytosol, leaves the system: 4-Hydroxy-benzyl alcohol; Bis-molybdopterin guanine dinucleotide; Siroheme.